TRNA-queuosine biosynthesis in Mucilaginibacter auburnensis

Class: tRNA modification. Proteins placed by automatic annotation (unreviewed entries).

Member: tRNA-guanosine(34) preQ1 transglycosylase (EC 2.4.2.29). Genes: tgt (CLV57_1419, A0A2H9VUC7)
  7-aminomethyl-7-carbaguanine + guanosine(34) in tRNA = 7-aminomethyl-7-carbaguanosine(34) in tRNA + guanine [RHEA:24104]
Member: S-adenosylmethionine:tRNA ribosyltransferase-isomerase (EC 2.4.99.17). Genes: queA (CLV57_1553, A0A2H9VUN0)
  7-aminomethyl-7-carbaguanosine(34) in tRNA + S-adenosyl-L-methionine = epoxyqueuosine(34) in tRNA + adenine + L-methionine + 2 H(+) [RHEA:32155]
Member: epoxyqueuosine reductase (EC 1.17.99.6). Genes: queG (CLV57_1822, A0A2H9VVF0)
  epoxyqueuosine(34) in tRNA + AH2 = queuosine(34) in tRNA + A + H2O [RHEA:32159]
